Clusters of the STRING functional association network
Organism: Cajanus cajan

GAG-pre-integrase domain, and Spliceosomal complex disassembly: KK1_048337, KK1_046426, KK1_046074, KK1_045716, KK1_042448, KK1_041257, KK1_036836, KK1_031664, KK1_031225, KK1_028735, KK1_026570, KK1_026567, KK1_001138, KK1_023258, KK1_021204
GAG-pre-integrase domain: KK1_042448, KK1_036836, KK1_031664, KK1_031225, KK1_028735, KK1_026570, KK1_026567, KK1_001138, KK1_023258, KK1_021204
Uncharacterized: KK1_036836, KK1_031664, KK1_028735, KK1_026570, KK1_021204
Mixed, incl. Spliceosomal complex disassembly: KK1_048337, KK1_046426, KK1_046074, KK1_045716, KK1_041257
Gag-polypeptide of LTR copia-type, and GAG-pre-integrase domain: KK1_047703, KK1_046331, KK1_045748, KK1_045751, KK1_045115, KK1_028027, KK1_044650, KK1_041799, KK1_039171, KK1_037442, KK1_037263, KK1_035433, KK1_032802, KK1_031565, KK1_031512, KK1_029873, KK1_029803, KK1_029120, KK1_028847, KK1_026935, KK1_026606, KK1_025650, KK1_024847, KK1_024435, KK1_000306, KK1_000370, KK1_000694, KK1_000947, KK1_002386, KK1_016214, KK1_016749, KK1_017878, KK1_011681, KK1_012308, KK1_012776, KK1_022541, KK1_022549, KK1_010173, KK1_005199, KK1_005526, KK1_005583, KK1_005904, KK1_019740, KK1_049367
Endonuclease activity, and Gag-polypeptide of LTR copia-type: KK1_047703, KK1_046331, KK1_045751, KK1_045115, KK1_028027, KK1_044650, KK1_041799, KK1_039171, KK1_037442, KK1_035433, KK1_032802, KK1_031565, KK1_031512, KK1_029873, KK1_029803, KK1_029120, KK1_028847, KK1_026935, KK1_025650, KK1_024847, KK1_024435, KK1_000306, KK1_000370, KK1_000947, KK1_016214, KK1_017878, KK1_011681, KK1_012776, KK1_022541, KK1_022549, KK1_010173, KK1_005526, KK1_005583, KK1_005904, KK1_049367
Gag-polypeptide of LTR copia-type: KK1_046331, KK1_045751, KK1_045115, KK1_028027, KK1_044650, KK1_032802, KK1_031512, KK1_029873, KK1_029120, KK1_026935, KK1_024847, KK1_024435, KK1_000306, KK1_000370, KK1_000947, KK1_016214, KK1_012776, KK1_022541, KK1_010173, KK1_049367
Gag-polypeptide of LTR copia-type: KK1_046331, KK1_045751, KK1_045115, KK1_028027, KK1_044650, KK1_026935, KK1_000370, KK1_000947, KK1_016214, KK1_012776, KK1_010173, KK1_049367
Mostly uncharacterized, incl. Endonuclease activity: KK1_046331, KK1_045751, KK1_045115, KK1_000370, KK1_000947, KK1_016214, KK1_012776
Uncharacterized: KK1_028027, KK1_044650, KK1_026935, KK1_010173, KK1_049367
Mostly uncharacterized, incl. Endonuclease activity: KK1_032802, KK1_031512, KK1_029873, KK1_029120, KK1_024847, KK1_024435, KK1_000306, KK1_022541
Mostly uncharacterized, incl. Endonuclease activity: KK1_047703, KK1_029803, KK1_025650, KK1_017878, KK1_011681, KK1_022549, KK1_005904
Ceramide glucosyltransferase, and RutC-like superfamily: KK1_015861, KK1_023822, KK1_010833, KK1_049962, KK1_050233, KK1_050056
Uncharacterized: KK1_045748, KK1_037263, KK1_026606, KK1_016749, KK1_012308, KK1_019740
Mixed, incl. Domain of unknown function DUF4219, and Retrotransposon Copia-like, N-terminal: KK1_048444, KK1_047587, KK1_047447, KK1_047367, KK1_046959, KK1_045012, KK1_044655, KK1_043121, KK1_042891, KK1_042878, KK1_042642, KK1_042434, KK1_041812, KK1_041643, KK1_040922, KK1_038559, KK1_037277, KK1_036831, KK1_035080, KK1_034850, KK1_033932, KK1_033837, KK1_033656, KK1_033114, KK1_032997, KK1_030441, KK1_027981, KK1_026864, KK1_025274, KK1_000083, KK1_002699, KK1_003207, KK1_003594, KK1_003743, KK1_014563, KK1_015244, KK1_015543, KK1_015489, KK1_022903, KK1_021695, KK1_023232, KK1_023474, KK1_016078, KK1_018016, KK1_019026, KK1_011635, KK1_012879, KK1_013061, KK1_013215, KK1_013415, KK1_023973, KK1_005087, KK1_005502, KK1_020114, KK1_020116, KK1_021065, KK1_021422
Mostly uncharacterized, incl. Retrotransposon Copia-like, N-terminal, and Domain of unknown function DUF4219: KK1_047587, KK1_047447, KK1_047367, KK1_045012, KK1_043121, KK1_042434, KK1_041643, KK1_038559, KK1_036831, KK1_034850, KK1_033932, KK1_033837, KK1_033656, KK1_032997, KK1_030441, KK1_027981, KK1_025274, KK1_000083, KK1_003207, KK1_003594, KK1_015244, KK1_015489, KK1_021695, KK1_023232, KK1_016078, KK1_019026, KK1_012879, KK1_013061, KK1_013215, KK1_023973, KK1_005087, KK1_005502, KK1_020116
Gag-polypeptide of LTR copia-type, and GAG-pre-integrase domain: KK1_047587, KK1_047367, KK1_045012, KK1_043121, KK1_042434, KK1_041643, KK1_034850, KK1_033932, KK1_030441, KK1_027981, KK1_000083, KK1_003207, KK1_003594, KK1_015244, KK1_021695, KK1_023232, KK1_016078, KK1_012879, KK1_013061, KK1_013215, KK1_005087
Uncharacterized: KK1_047587, KK1_041643, KK1_033932, KK1_027981, KK1_003207, KK1_003594, KK1_021695, KK1_023232, KK1_016078, KK1_012879, KK1_013061, KK1_013215
Uncharacterized: KK1_041643, KK1_033932, KK1_027981, KK1_003594, KK1_021695, KK1_013061, KK1_013215
Uncharacterized: KK1_047367, KK1_043121, KK1_000083, KK1_015244, KK1_005087
Mixed, incl. Retrotransposon Copia-like, N-terminal, and histidyl-tRNA aminoacylation: KK1_047447, KK1_038559, KK1_036831, KK1_033837, KK1_033656, KK1_032997, KK1_025274, KK1_019026, KK1_023973, KK1_005502, KK1_020116
Mixed, incl. Domain of unknown function DUF4219, and Retrotransposon Copia-like, N-terminal: KK1_047447, KK1_036831, KK1_033656, KK1_032997, KK1_020116
Retrotransposon Copia-like, N-terminal, and histidyl-tRNA aminoacylation: KK1_038559, KK1_033837, KK1_025274, KK1_019026, KK1_023973
Mixed, incl. Domain of unknown function DUF4219, and Retrotransposon Copia-like, N-terminal: KK1_048444, KK1_046959, KK1_044655, KK1_042891, KK1_042642, KK1_041812, KK1_040922, KK1_033114, KK1_026864, KK1_002699, KK1_003743, KK1_014563, KK1_015543, KK1_022903, KK1_023474, KK1_018016, KK1_011635, KK1_013415, KK1_020114, KK1_021422
Mixed, incl. Domain of unknown function DUF4219, and Retrotransposon Copia-like, N-terminal: KK1_046959, KK1_044655, KK1_042891, KK1_041812, KK1_040922, KK1_033114, KK1_002699, KK1_014563, KK1_015543, KK1_011635, KK1_013415, KK1_020114, KK1_021422
Mixed, incl. Retrotransposon Copia-like, N-terminal, and Domain of unknown function DUF4219: KK1_046959, KK1_044655, KK1_040922, KK1_033114, KK1_014563, KK1_013415
Uncharacterized: KK1_038465, KK1_033899, KK1_033795, KK1_032702, KK1_026556, KK1_023430
Mixed, incl. Integrase core domain, and Domain of unknown function DUF4219: KK1_047439, KK1_043110, KK1_039170, KK1_037139, KK1_031195, KK1_030118, KK1_017626, KK1_003880, KK1_015466, KK1_011458
L-serine biosynthetic process, and Aspartate kinase activity: KK1_037554, KK1_030583, KK1_027782, KK1_000049, KK1_003400, KK1_013745, KK1_014900, KK1_018847, KK1_011356, KK1_012853, KK1_021611, KK1_008047, KK1_050081, KK1_049963
Mixed, incl. Integrase core domain: KK1_047439, KK1_039170, KK1_031195, KK1_003880, KK1_011458
Uncharacterized: KK1_047796, KK1_028530, KK1_027129, KK1_000125, KK1_009753, KK1_006727
D-3-phosphoglycerate dehydrogenase, ASB domain, and Phosphoserine aminotransferase: KK1_027782, KK1_000049, KK1_013745, KK1_021611, KK1_008047
Uncharacterized: KK1_049556, KK1_048970, KK1_041158, KK1_001245, KK1_024088
Mixed, incl. Auxin-activated signaling pathway: KK1_036005, KK1_033906, KK1_033046, KK1_028174, KK1_015383, KK1_009535, KK1_009544
Mostly uncharacterized, incl. Transposase-associated domain, and Retrotransposon Copia-like, N-terminal: KK1_048045, KK1_047352, KK1_045471, KK1_045300, KK1_043224, KK1_042706, KK1_041589, KK1_041400, KK1_039401, KK1_038971, KK1_038810, KK1_038785, KK1_038619, KK1_038014, KK1_036022, KK1_035695, KK1_034895, KK1_033277, KK1_032692, KK1_032589, KK1_031844, KK1_030596, KK1_029748, KK1_029541, KK1_029167, KK1_000037, KK1_000868, KK1_003154, KK1_003450, KK1_014139, KK1_015792, KK1_015917, KK1_016292, KK1_016770, KK1_017986, KK1_018014, KK1_018336, KK1_019036, KK1_006604, KK1_019523, KK1_013441, KK1_013442, KK1_024089, KK1_008658, KK1_009018, KK1_009021, KK1_009695, KK1_010709, KK1_006447, KK1_020376, KK1_020570, KK1_021339, KK1_047750, KK1_050268
Mostly uncharacterized, incl. Retrotransposon Copia-like, N-terminal, and Domain of unknown function DUF4216: KK1_047352, KK1_045471, KK1_043224, KK1_042706, KK1_041589, KK1_039401, KK1_038971, KK1_038810, KK1_033277, KK1_032692, KK1_032589, KK1_031844, KK1_029748, KK1_029541, KK1_003154, KK1_003450, KK1_014139, KK1_015792, KK1_015917, KK1_016292, KK1_018336, KK1_019036, KK1_006604, KK1_019523, KK1_013441, KK1_013442, KK1_008658, KK1_009021, KK1_009695, KK1_006447, KK1_020376, KK1_021339, KK1_047750
Mixed, incl. Retrotransposon Copia-like, N-terminal, and GAG-pre-integrase domain: KK1_047352, KK1_042706, KK1_041589, KK1_039401, KK1_038810, KK1_032692, KK1_029748, KK1_029541, KK1_003450, KK1_014139, KK1_015792, KK1_013441, KK1_013442, KK1_008658, KK1_009021, KK1_009695, KK1_006447, KK1_047750
Mixed, incl. GAG-pre-integrase domain: KK1_047352, KK1_042706, KK1_039401, KK1_038810, KK1_003450, KK1_015792, KK1_008658, KK1_009021, KK1_006447, KK1_047750
Uncharacterized: KK1_047352, KK1_042706, KK1_008658, KK1_006447, KK1_047750
Mixed, incl. Retrotransposon Copia-like, N-terminal: KK1_041589, KK1_032692, KK1_029748, KK1_029541, KK1_014139, KK1_013441, KK1_013442, KK1_009695
